Pyruvate oxidation in Caproicibacterium amylolyticum LBM18003

Genome GCF_014467055.1 (Clostridia); 4 of 10 orthologous groups present.

- PorA, Pyruvate:ferredoxin oxidoreductase or related 2-oxoacid:ferredoxin oxidoreductase, alpha subunit (COG0674; EC 1.2.7.1): H6X83_RS00820 (WP_212507308.1, 1183 aa)
  2 oxidized [2Fe-2S]-[ferredoxin] + pyruvate + CoA = 2 reduced [2Fe-2S]-[ferredoxin] + acetyl-CoA + CO2 + H(+)
- PorB, Pyruvate:ferredoxin oxidoreductase or related 2-oxoacid:ferredoxin oxidoreductase, beta subunit (COG1013; EC 1.2.7.1): H6X83_RS00820 (WP_212507308.1, 1183 aa)
  2 oxidized [2Fe-2S]-[ferredoxin] + pyruvate + CoA = 2 reduced [2Fe-2S]-[ferredoxin] + acetyl-CoA + CO2 + H(+)
- PorG, Pyruvate:ferredoxin oxidoreductase or related 2-oxoacid:ferredoxin oxidoreductase, gamma subunit (COG1014; EC 1.2.7.1): H6X83_RS00820 (WP_212507308.1, 1183 aa)
  2 oxidized [2Fe-2S]-[ferredoxin] + pyruvate + CoA = 2 reduced [2Fe-2S]-[ferredoxin] + acetyl-CoA + CO2 + H(+)
- PflD, Pyruvate-formate lyase (COG1882; EC 2.3.1.54): H6X83_RS10720 (WP_212506474.1, 806 aa), H6X83_RS14065 (WP_212507080.1, 743 aa)
  formate + acetyl-CoA = pyruvate + CoA
Not found in this genome: AcoB (COG0022), AceF (COG0508), AcoA (COG1071), PorD (COG1144), AceE (COG2609), PDC1 (COG3961)
